Glutathione metabolism in Mycobacterium tuberculosis variant pinnipedii MP2
Subsystem of AGORA2 Mycobacterium tuberculosis variant pinnipedii MP2, a genome-scale metabolic model of Mycobacterium tuberculosis variant pinnipedii MP2, version 2.01. It holds 6 reactions and 8 genes.
Reactions are grouped by the subsystem they have in other AGORA2 strains.

1. (5-Glutamyl)-peptide:amino-acid 5-glutamyltransferase (5GLUP5T1), EC 2.3.2.2
   L-3-Cyanoalanine + L-glutamate + H+ ⇌ gamma-Glutamyl-beta-cyanoalanine + H2O  (cytoplasm)
   Genes: Mycobacterium_tuberculosis_variant_pinnipedii_MP2__.RAST.CDS.926 or Mycobacterium_tuberculosis_variant_pinnipedii_MP2__.RAST.CDS.1935 or Mycobacterium_tuberculosis_variant_pinnipedii_MP2__.RAST.CDS.1934
   MetaNetX MNXR74185

2. (5-Glutamyl)-peptide:amino-acid 5-glutamyltransferase (5GLUP5T2), EC 2.3.2.2
   L-3-Cyanoalanine + L-glutamate + 2 H+ → gamma-Glutamyl-3-aminopropiononitrile + CO2 + H2O  (cytoplasm)
   Genes: Mycobacterium_tuberculosis_variant_pinnipedii_MP2__.RAST.CDS.926 or Mycobacterium_tuberculosis_variant_pinnipedii_MP2__.RAST.CDS.1935 or Mycobacterium_tuberculosis_variant_pinnipedii_MP2__.RAST.CDS.1934
   MetaNetX MNXR79647

3. Alanyl Aminopeptidase (Cys-Gly) (AMPTASECG), EC 3.4.11.1, 3.4.11.2, 3.4.11.23, 3.4.13.-, 3.4.13.18
   L-cysteinylglycine + H2O → L-cysteine + Glycine  (cytoplasm)
   Genes: Mycobacterium_tuberculosis_variant_pinnipedii_MP2__.RAST.CDS.4160 or Mycobacterium_tuberculosis_variant_pinnipedii_MP2__.RAST.CDS.1106 or Mycobacterium_tuberculosis_variant_pinnipedii_MP2__.RAST.CDS.2382 or Mycobacterium_tuberculosis_variant_pinnipedii_MP2__.RAST.CDS.2598 or Mycobacterium_tuberculosis_variant_pinnipedii_MP2__.RAST.CDS.629
   Rhea 28786; KEGG R00899; MetaNetX MNXR95828

4. Gamma-Glutamylcysteine Synthetase (GLUCYS), EC 6.3.2.2
   ATP + L-cysteine + L-glutamate → ADP + gamma-L-Glutamyl-L-cysteine + H+ + phosphate  (cytoplasm)
   Rhea 13288; KEGG R00894; MetaNetX MNXR100074

5. Glutathione Synthetase (GTHS), EC 6.3.2.3
   ATP + gamma-L-Glutamyl-L-cysteine + Glycine → ADP + Reduced glutathione + H+ + phosphate  (cytoplasm)
   Rhea 13560; KEGG R00497; MetaNetX MNXR100450

6. Gamma-glutamyltransferase (GGTA), EC 2.3.2.2
   L-cysteinylglycine + L-glutamate → Reduced glutathione + H2O  (cytoplasm)
   Genes: Mycobacterium_tuberculosis_variant_pinnipedii_MP2__.RAST.CDS.926 or Mycobacterium_tuberculosis_variant_pinnipedii_MP2__.RAST.CDS.1934 or Mycobacterium_tuberculosis_variant_pinnipedii_MP2__.RAST.CDS.1935
   MetaNetX MNXR31648